Phytohormone action > signalling peptides > NCRP (non-cysteine-rich-peptide) category > TDL-peptide activity > TDL-peptide receptor (EMS1/MSP1)
Salvia bowleyana, MapMan bin assignment (PLAZA 5.0)

Identifier: 11.10.1.7.2
Parent bin: Phytohormone action > signalling peptides > NCRP (non-cysteine-rich-peptide) category > TDL-peptide activity

Genes assigned to this bin (2):
- SalBow4G0307
- SalBow4G3185
